UMP biosynthesis via de novo pathway in Candidatus Pantoea deserta

Class: Pyrimidine metabolism. Proteins placed by automatic annotation (unreviewed entries).

Sub-pathway: (S)-dihydroorotate from bicarbonate
Step 1 of 3: carbamoyl-phosphate synthase (glutamine-hydrolyzing) (EC 6.3.5.5); glutaminase (EC 3.5.1.2). Genes: carA (BBB56_00720, A0A3N4P6Y5)
  hydrogencarbonate + L-glutamine + 2 ATP + H2O = carbamoyl phosphate + L-glutamate + 2 ADP + phosphate + 2 H(+) [RHEA:18633]
  L-glutamine + H2O = L-glutamate + NH4(+) [RHEA:15889]
Step 1 of 3: carbamoyl-phosphate synthase (glutamine-hydrolyzing) (EC 6.3.5.5); carbamoyl-phosphate synthase (ammonia) (EC 6.3.4.16). Genes: carB (BBB56_00715, A0A3N4PHX5)
  hydrogencarbonate + L-glutamine + 2 ATP + H2O = carbamoyl phosphate + L-glutamate + 2 ADP + phosphate + 2 H(+) [RHEA:18633]
  hydrogencarbonate + NH4(+) + 2 ATP = carbamoyl phosphate + 2 ADP + phosphate + 2 H(+) [RHEA:18029]
Step 2 of 3: aspartate carbamoyltransferase (EC 2.1.3.2). Genes: pyrB (BBB56_01285, A0A3N4PI63)
  carbamoyl phosphate + L-aspartate = N-carbamoyl-L-aspartate + phosphate + H(+) [RHEA:20013]
Step 3 of 3: dihydroorotase (EC 3.5.2.3). Genes: pyrC (BBB56_16435, A0A3N4NPE1)
  (S)-dihydroorotate + H2O = N-carbamoyl-L-aspartate + H(+) [RHEA:24296]

Sub-pathway: orotate from (S)-dihydroorotate (quinone route)
Step 1 of 1: dihydroorotate dehydrogenase (quinone) (EC 1.3.5.2). Genes: pyrD (BBB56_18450, A0A3N4NP89)
  (S)-dihydroorotate + a quinone = orotate + a quinol [RHEA:30187]

Sub-pathway: UMP from orotate
Step 1 of 2: orotate phosphoribosyltransferase (EC 2.4.2.10). Genes: pyrE (BBB56_11005, A0A3N4PN26)
  orotidine 5'-phosphate + diphosphate = orotate + 5-phospho-alpha-D-ribose 1-diphosphate [RHEA:10380]
Step 2 of 2: orotidine-5'-phosphate decarboxylase (EC 4.1.1.23). Genes: pyrF (BBB56_07405, A0A3N4PUT0)
  orotidine 5'-phosphate + H(+) = UMP + CO2 [RHEA:11596]
